A KEGG organism pathway
Organism: Pelodictyon phaeoclathratiforme (Prokaryotes > Bacteria > Chlorobiota > Pelodictyon)
Genes are placed on KEGG's reference pathway by orthology. The organism may not use every step.

## Reactions
* Acetyl phosphate <=> Acetate. ATP + Acetate <=> ADP + Acetyl phosphate (R00315, EC 2.7.2.1). Catalysed by acetate kinase: Ppha_1915.
* L-Alanine <=> Pyruvate. L-Alanine + NAD+ + H2O <=> Pyruvate + Ammonia + NADH + H+ (R00396, EC 1.4.1.1). Catalysed by alanine dehydrogenase: Ppha_2150.

The pathway described above: Taurine and hypotaurine metabolism - Pelodictyon phaeoclathratiforme
KEGG pathway pph00430
Class: Metabolism > Metabolism of other amino acids
